Organism: Chara braunii
Source: MapMan bin assignment (PLAZA 5.0)

Ubiquitination complex adapter component DDB1 (1):
CBR_g19725

Component DDB2 (1):
CBR_g22343

MapMan bin: DNA damage response > nucleotide excision repair (NER) > global genome nucleotide excision repair (GG-NER) > UV-damaged DNA-binding protein (UV-DDB) heterodimer
Identifier: 14.6.1.3
Parent bin: DNA damage response > nucleotide excision repair (NER) > global genome nucleotide excision repair (GG-NER)
Child terms with annotated genes: DNA damage response > nucleotide excision repair (NER) > global genome nucleotide excision repair (GG-NER) > UV-damaged DNA-binding protein (UV-DDB) heterodimer > ubiquitination complex adapter component DDB1 (1); DNA damage response > nucleotide excision repair (NER) > global genome nucleotide excision repair (GG-NER) > UV-damaged DNA-binding protein (UV-DDB) heterodimer > component DDB2 (1)
